# Ncam1
Organism: Rattus norvegicus (translated from human by orthology)
Identifier: P13596
Protein name: Neural cell adhesion molecule 1

Regulation collected from pathway and interaction resources:
1. Phosphorylation at Tyr744 by Ntrk2 [PhosphoSite]; Ntrk2 [PhosphoSite]
2. Phosphorylation at Thr813 by Mapk1 [PhosphoSite]